Organism: Boechera stricta
Source: BstrictaCyc enzyme list, placed on PMN pathways by enzyme name (computationally predicted pathway/genome database)

Reaction steps:
1. (2E,6E)-farnesyl diphosphate + 3 3-methylbut-3-en-1-yl diphosphate => all-trans-hexaprenyl diphosphate + 3 diphosphate (EC 2.5.1.83)
   enzyme: hexaprenyl-diphosphate synthase, encoded by Bostr.20129s0285, Bostr.7128s0313

Genes (2): Bostr.20129s0285, Bostr.7128s0313

Pathway name: hexaprenyl diphosphate biosynthesis

Identifier: HEXPPSYN-PWY
Pathway class: All-trans Polyprenyl Diphosphate Biosynthesis
Linked pathways: (2E,6E)-farnesyl diphosphate -> trans, trans-farnesyl diphosphate biosynthesis -> superpathway of ergosterol biosynthesis I; all-trans-hexaprenyl diphosphate -> ubiquinol-6 biosynthesis from 4-hydroxybenzoate (eukaryotic) -> ubiquinol-6 biosynthesis from 4-aminobenzoate (yeast)
Evidence in the reference record: computational

Summary (from the reference record of this pathway):
In this pathway multiple units of isopentenyl diphosphate (IPP) undergo a series of polymerizations to form a polyisoprenoid chain.

The sequential addition of isoprenyl units to (2E,6E)-farnesyl diphosphate is performed by polyprenyl diphosphate synthase enzymes such as the Escherichia coli enzyme octaprenyl diphosphate synthase.

Additional isoprenoid units are added to a maximal length that is determined by the specific enzyme. Most organisms generate polyprenyl chains of predominantly one length. Once completed, the polyprenyl chain is incorporated into other molecules, such as quinones. The enzyme that attaches the polyprenyl chain to the quinone precursor molecule does not have a preference towards a particular length. Thus, the length of the polyprenyl chain in the mature quinone molecule is determined by the predominant polyprenyl diphosphate synthase enzyme of the organism.

In most organisms there is one type of a predominant quinone, with a specific polyprenyl chain length. However, most organisms also have minor amounts of quinones with a different polyprenyl chain length. Quinones that contain a chain of 6 isoprenyl units are not common in bacteria, although they are quite common in yeast. Among the bacteria whose primary quinone contains a 6-isoprenyl chain are members of the Gram-negative genera Helicobacter pylori [PMID 8674971], Capnocytophaga and Desulfovibrio, as well as some members of the Gram-positive genus Staphylococcus. For a review detailing the polyprenyl chain length distribution in different bacteria, see [PMID 7022156].

In Saccharomyces cerevisiae the initial addition of two isoprenyl units to form (2E,6E)-farnesyl diphosphate is catalyzed by farnesyl diphosphate synthase, encoded by FPP1. An additional unit is added by farnesyltranstransferase (encoded by BTS1), resulting in formation of geranylgeranyl diphosphate. The last enzyme in this pathway is hexaprenyl diphosphate synthase (encoded by COQ1), which adds additional isoprenoid units to a maximal length of 6 units. When yeast COQ1 mutants are complemented with homologs from other organisms, ubiquinone biosynthesis is restored, but the tail lenghth of the quinone depends on the source of the enzyme [PMID 9324242].
